Phosphatidylethanolamine biosynthesis in Kaistia soli DSM 19436

Class: Phospholipid metabolism. Proteins placed by automatic annotation (unreviewed entries).

Sub-pathway: phosphatidylethanolamine from CDP-diacylglycerol
Step 2 of 2: phosphatidylserine decarboxylase (EC 4.1.1.65). Genes: psd (SAMN02745157_5018, A0A1M5NJ46)
  a 1,2-diacyl-sn-glycero-3-phospho-L-serine + H(+) = a 1,2-diacyl-sn-glycero-3-phosphoethanolamine + CO2 [RHEA:20828]
